Galactose metabolism - Mycolicibacterium psychrotolerans
KEGG pathway mpsc00052
Organism: Mycolicibacterium psychrotolerans (Prokaryotes > Bacteria > Actinomycetota > Mycolicibacterium)
Derived from the reference map by orthology, which does not show that the pathway is active here.
Class: Metabolism > Carbohydrate metabolism

UDP-Galf biosynthesis, UDP-Glc => UDP-Galf (module M01004, complete in this genome)
(1) UDP-glucose <=> UDP-alpha-D-galactose (R00291, EC 5.1.3.2). Catalysed by UDP-glucose 4-epimerase: MPSYJ_02420, MPSYJ_05220, MPSYJ_15070, MPSYJ_30720, MPSYJ_44290, MPSYJ_50210.
(2) UDP-alpha-D-galactose <=> UDP-alpha-D-galactofuranose (R00505, EC 5.4.99.9). Catalysed by UDP-galactopyranose mutase: glf (MPSYJ_12290).

Further reactions
D-Galactose <=> alpha-D-Galactose (R10619, EC 5.1.3.3). Catalysed by aldose 1-epimerase: MPSYJ_04550.
D-Tagatose 6-phosphate <=> D-Tagatose 1,6-bisphosphate. D-Tagatose 6-phosphate + ATP <=> D-Tagatose 1,6-bisphosphate + ADP (R03236, EC 2.7.1.11). Catalysed by 6-phosphofructokinase 2: pfkB (MPSYJ_48070); ATP-dependent phosphofructokinase / diphosphate-dependent phosphofructokinase: pfkA (MPSYJ_45470).
D-Tagatose 6-phosphate <=> D-Tagatose 1,6-bisphosphate. CTP + D-Tagatose 6-phosphate <=> CDP + D-Tagatose 1,6-bisphosphate (R03237, EC 2.7.1.11). Catalysed by 6-phosphofructokinase 2: pfkB.
D-Tagatose 6-phosphate <=> D-Tagatose 1,6-bisphosphate. UTP + D-Tagatose 6-phosphate <=> UDP + D-Tagatose 1,6-bisphosphate (R03238, EC 2.7.1.11). Catalysed by 6-phosphofructokinase 2: pfkB.
D-Tagatose 6-phosphate <=> D-Tagatose 1,6-bisphosphate. ITP + D-Tagatose 6-phosphate <=> IDP + D-Tagatose 1,6-bisphosphate (R03239, EC 2.7.1.11). Catalysed by 6-phosphofructokinase 2: pfkB.
alpha-D-Glucose <=> alpha-D-Glucose 6-phosphate. ATP + alpha-D-Glucose <=> ADP + alpha-D-Glucose 6-phosphate (R01786, EC 2.7.1.2). Catalysed by glucokinase: MPSYJ_54230.
Sucrose => D-Glucose + D-Fructose. Sucrose + H2O <=> D-Fructose + D-Glucose (R00801, EC 3.2.1.20). Catalysed by alpha-glucosidase: malZ (MPSYJ_41530).
D-Glucose 1-phosphate <=> UDP-glucose. UTP + D-Glucose 1-phosphate <=> Diphosphate + UDP-glucose (R00289, EC 2.7.7.9). Catalysed by UTP--glucose-1-phosphate uridylyltransferase: galU (MPSYJ_20200).
D-Glucose 1-phosphate <=> alpha-D-Glucose 6-phosphate (R00959, EC 5.4.2.2). Catalysed by phosphoglucomutase: pgm (MPSYJ_46770).

Modules complete in this genome
UDP-Galf biosynthesis, UDP-Glc => UDP-Galf (M01004)
